Coenzyme metabolism > tetrahydrofolate metabolism > p-aminobenzoate biosynthesis > aminodeoxychorismate synthase
Oryza sativa ssp. japonica, MapMan bin assignment (PLAZA 5.0)

Identifier: 7.5.1.1
Parent bin: Coenzyme metabolism > tetrahydrofolate metabolism > p-aminobenzoate biosynthesis

Genes assigned to this bin (1):
- LOC4341959 (probable aminodeoxychorismate synthase, chloroplastic)
